# Cyanoamino acid metabolism - Lactobacillus gallinarum
KEGG pathway lgl00460
Organism: Lactobacillus gallinarum (Prokaryotes > Bacteria > Bacilli > Lactobacillus)
Derived from the reference map by orthology, which does not show that the pathway is active here.
Class: Metabolism > Metabolism of other amino acids

[Reactions]
  L-Aspartate => L-Asparagine. ATP + L-Aspartate + Ammonia <=> AMP + Diphosphate + L-Asparagine (R00483, EC 6.3.1.1). Catalysed by aspartate--ammonia ligase: AO203_03660.
  L-Asparagine => L-Aspartate. L-Asparagine + H2O <=> L-Aspartate + Ammonia (R00485, EC 3.5.1.1). Catalysed by L-asparaginase: AO203_04355.
  Glycine <=> L-Serine. 5,10-Methylenetetrahydrofolate + Glycine + H2O <=> Tetrahydrofolate + L-Serine (R00945, EC 2.1.2.1). Catalysed by glycine hydroxymethyltransferase: glyA (AO203_01695).
